Organism: Zhihengliuella halotolerans. Proteins placed by automatic annotation (unreviewed entries).

Member: phosphoenolpyruvate carboxykinase (GTP) (EC 4.1.1.32). Genes: pckG (EV380_0065, A0A4Q8A8Y7)
  oxaloacetate + GTP = phosphoenolpyruvate + GDP + CO2 [RHEA:10388]
Member: fructose-bisphosphatase (EC 3.1.3.11). Genes: EV380_1683 (A0A4Q8AEG7)
  beta-D-fructose 1,6-bisphosphate + H2O = beta-D-fructose 6-phosphate + phosphate [RHEA:11064]
Member: triose-phosphate isomerase (EC 5.3.1.1). Genes: tpiA (EV380_1080, A0A4Q8ADA0)
  D-glyceraldehyde 3-phosphate = dihydroxyacetone phosphate [RHEA:18585]

Pathway: gluconeogenesis (carbohydrate biosynthesis) in Zhihengliuella halotolerans.
